Organism: Roseivivax halodurans JCM 10272. Proteins placed by automatic annotation (unreviewed entries).

Sub-pathway: UDP from UMP (UMPK route)
Step 1 of 1: UMP kinase (EC 2.7.4.22). Genes: pyrH (OCH239_00500, X7EMI1)
  UMP + ATP = UDP + ADP [RHEA:24400]

Sub-pathway: CTP from UDP
Step 2 of 2: CTP synthase (glutamine hydrolyzing) (EC 6.3.4.2). Genes: pyrG (OCH239_16650, X7EHW8)
  UTP + L-glutamine + ATP + H2O = CTP + L-glutamate + ADP + phosphate + 2 H(+) [RHEA:26426]
  UTP + NH4(+) + ATP = CTP + ADP + phosphate + 2 H(+) [RHEA:16597]
  L-glutamine + H2O = L-glutamate + NH4(+) [RHEA:15889]

Pathway: CTP biosynthesis via de novo pathway (pyrimidine metabolism) in Roseivivax halodurans JCM 10272.
